# Aminoacyl-tRNA biosynthesis - Rubellicoccus peritrichatus
KEGG pathway puo00970
Organism: Rubellicoccus peritrichatus (Prokaryotes > Bacteria > Verrucomicrobiota > Rubellicoccus)
Genes are placed on KEGG's reference pathway by orthology. The organism may not use every step.
Class: Genetic Information Processing > Translation

Reactions
* L-Asparaginyl-tRNA(Asn) => L-Aspartyl-tRNA(Asn). L-Asparaginyl-tRNA(Asn) + L-Glutamate + Orthophosphate + ADP <=> L-Aspartyl-tRNA(Asn) + L-Glutamine + ATP + H2O (R04212, EC 6.3.5.6). Catalysed by aspartyl-tRNA(Asn)/glutamyl-tRNA(Gln) amidotransferase subunit A: gatA (RZN69_03155); aspartyl-tRNA(Asn)/glutamyl-tRNA(Gln) amidotransferase subunit B: gatB (RZN69_03150); aspartyl-tRNA(Asn)/glutamyl-tRNA(Gln) amidotransferase subunit C: gatC (RZN69_03160).
* Glutaminyl-tRNA => L-Glutamyl-tRNA(Gln). Glutaminyl-tRNA + L-Glutamate + Orthophosphate + ADP <=> L-Glutamyl-tRNA(Gln) + L-Glutamine + ATP + H2O (R03905, EC 6.3.5.7). Catalysed by aspartyl-tRNA(Asn)/glutamyl-tRNA(Gln) amidotransferase subunit A: gatA; aspartyl-tRNA(Asn)/glutamyl-tRNA(Gln) amidotransferase subunit B: gatB; aspartyl-tRNA(Asn)/glutamyl-tRNA(Gln) amidotransferase subunit C: gatC.
* L-Glutamate => L-Glutamyl-tRNA(Glu). tRNA(Glu) + L-Glutamate + ATP <=> L-Glutamyl-tRNA(Glu) + Diphosphate + AMP (R05578, EC 6.1.1.17). Catalysed by glutamyl-tRNA synthetase: RZN69_00970, RZN69_13130.

Other genes on the map
* RZN69_08945: tRNA-Ala [K14218]
* RZN69_18695: tRNA-Ala [K14218]
* RZN69_04605: tRNA-Arg [K14219]
* RZN69_18220: tRNA-Arg [K14219]
* RZN69_20290: tRNA-Arg [K14219]
* RZN69_08865: tRNA-Asp [K14221]
* RZN69_11640: tRNA-Cys [K14222]
* RZN69_15245: tRNA-Gln [K14223]
* RZN69_15315: tRNA-Gln [K14223]
* RZN69_01670: tRNA-Glu [K14224]
* RZN69_20110: tRNA-Gly [K14225]
* RZN69_20150: tRNA-Gly [K14225]
* RZN69_16660: tRNA-His [K14226]
* RZN69_08950: tRNA-Ile [K14227]
* RZN69_09665: tRNA-Leu [K14228]
* RZN69_10740: tRNA-Leu [K14228]
* RZN69_15880: tRNA-Leu [K14228]
* RZN69_20295: tRNA-Leu [K14228]
* RZN69_22050: tRNA-Leu [K14228]
* RZN69_00070: tRNA-Lys [K14229]
* RZN69_09540: tRNA-Lys [K14229]
* RZN69_21900: tRNA-Lys [K14229]
* RZN69_13460: tRNA-Met [K14230]
* RZN69_17090: tRNA-Ile [K14230]
* RZN69_20715: tRNA-Met [K14230]
* RZN69_19620: tRNA-Phe [K14231]
* RZN69_13025: tRNA-Pro [K14232]
* RZN69_18610: tRNA-Pro [K14232]
* RZN69_02960: tRNA-Ser [K14233]
* RZN69_12770: tRNA-Ser [K14233]
* RZN69_13660: tRNA-Ser [K14233]
* RZN69_16960: tRNA-Ser [K14233]
* RZN69_09555: tRNA-Thr [K14234]
* RZN69_16270: tRNA-Thr [K14234]
* RZN69_19945: tRNA-Thr [K14234]
* RZN69_19935: tRNA-Trp [K14235]
* RZN69_01975: tRNA-Tyr [K14236]
* RZN69_09445: tRNA-Val [K14237]
* RZN69_12115: tRNA-Val [K14237]
